Vitamins and Cofactor Biosynthesis in Jiangella muralis DSM 45357
Subsystem of EMBL GEMs Jiangella muralis DSM 45357, a genome-scale metabolic model of Jiangella muralis DSM 45357. It holds 6 reactions and 4 genes.
The model file names no subsystems; reactions are grouped by the subsystem or pathway that their identifiers have in BiGG, VMH, KEGG or MetaCyc, so a group may be only a fragment of its pathway.

1. Acyl Carrier Protein Synthase (ACPS), EC 3.6.1.-
   CoA + H2O → 2 H+ + Pantetheine 4'-phosphate + Adenosine 3',5'-bisphosphate  (cytosol)
   Genes: WP_053206889.1

2. Hydroxymethylpyrimidine kinase (CTP) (HMPK2)
   4-Amino-5-hydroxymethyl-2-methylpyrimidine + CTP → 4-Amino-2-methyl-5-phosphomethylpyrimidine + CDP + H+  (cytosol)
   Genes: WP_053204985.1

3. Hydroxymethylpyrimidine kinase (UTP) (HMPK3)
   4-Amino-5-hydroxymethyl-2-methylpyrimidine + UTP → 4-Amino-2-methyl-5-phosphomethylpyrimidine + H+ + UDP  (cytosol)
   Genes: WP_053204985.1

4. Hydroxymethylpyrimidine kinase (GTP) (HMPK4)
   4-Amino-5-hydroxymethyl-2-methylpyrimidine + GTP → 4-Amino-2-methyl-5-phosphomethylpyrimidine + GDP + H+  (cytosol)
   Genes: WP_053204985.1

5. 2C-methyl-D-erythritol 2,4 cyclodiphosphate dehydratase (MECDPDH4)
   2-C-methyl-D-erythritol 2,4-cyclodiphosphate + H+ + Ferredoxin (reduced form 4:2) → 1-hydroxy-2-methyl-2-(E)-butenyl 4-diphosphate + H2O + Ferredoxin (oxidized form 4:2)  (cytosol)
   Genes: WP_053206849.1

6. Phosphopantothenate-cysteine ligase (PPNCL), EC 6.3.2.5
   D-4'-Phosphopantothenate + CTP + L-Cysteine → N-((R)-4-Phosphopantothenoyl)-L-cysteine + CDP + H+ + Phosphate  (cytosol)
   Genes: WP_053202388.1